Organism: Eggerthella lenta DSM 2243. Proteins placed by automatic annotation (unreviewed entries).

Sub-pathway: dUMP from dCTP
Step 1 of 1: dCTP deaminase (dUMP-forming) (EC 3.5.4.30). Genes: dcd (Elen_1249, C8WGH8)
  dCTP + 2 H2O = dUMP + NH4(+) + diphosphate [RHEA:19205]

Sub-pathway: dUMP from dCTP (dUTP route)
Step 2 of 2: dUTP diphosphatase (EC 3.6.1.23). Genes: dut (Elen_1607, C8WHI4)
  dUTP + H2O = dUMP + diphosphate + H(+) [RHEA:10248]

Pathway: dUMP biosynthesis (pyrimidine metabolism) in Eggerthella lenta DSM 2243.
